Pathway: DNA replication - Cohnella sp. LGH
KEGG pathway cohl03030
Organism: Cohnella sp. LGH (Prokaryotes > Bacteria > Bacilli > Cohnella)
Derived from the reference map by orthology, which does not show that the pathway is active here.
Only part of this genome's gene assignments is listed here.
Class: Genetic Information Processing > Replication and repair

## Genes
ligA (J4772_32830): DNA ligase (NAD+) [K01972; EC 6.5.1.2]
dnaB (J4772_11330): replicative DNA helicase [K02314; EC 5.6.2.3]
dnaB (J4772_36510): replicative DNA helicase [K02314; EC 5.6.2.3]
polA (J4772_19400): DNA polymerase I [K02335; EC 2.7.7.7]
dnaN (J4772_00010): DNA polymerase III subunit beta [K02338; EC 2.7.7.7]
holA (J4772_18180): DNA polymerase III subunit delta [K02340; EC 2.7.7.7]
holB (J4772_00125): DNA polymerase III subunit delta' [K02341; EC 2.7.7.7]
dnaX (J4772_03140): DNA polymerase III subunit gamma/tau [K02343; EC 2.7.7.7]
ssb (J4772_36660): single-strand DNA-binding protein [K03111]
